Riboflavin metabolism - Leucobacter sp. HNU
KEGG pathway leuc00740
Organism: Leucobacter sp. HNU (Prokaryotes > Bacteria > Actinomycetota > Leucobacter)
Projected from a reference pathway through KEGG orthologs, so not all of it need apply to this organism.
Only part of this genome's gene assignments is listed here.
Class: Metabolism > Metabolism of cofactors and vitamins

[Reactions]
* GTP => 2,5-Diamino-6-(5-phospho-D-ribosylamino)pyrimidin-4(3H)-one. GTP + 4 H2O <=> Formate + 2,5-Diamino-6-(5-phospho-D-ribosylamino)pyrimidin-4(3H)-one + 2 Orthophosphate (R00425, EC 3.5.4.25). Catalysed by 3,4-dihydroxy 2-butanone 4-phosphate synthase / GTP cyclohydrolase II: ribA (AB3K78_13345).
* 2,5-Diamino-6-(5-phospho-D-ribosylamino)pyrimidin-4(3H)-one => 5-Amino-6-(5'-phosphoribosylamino)uracil. 2,5-Diamino-6-(5-phospho-D-ribosylamino)pyrimidin-4(3H)-one + H2O <=> 5-Amino-6-(5'-phosphoribosylamino)uracil + Ammonia (R03459, EC 3.5.4.26). Catalysed by diaminohydroxyphosphoribosylaminopyrimidine deaminase / 5-amino-6-(5-phosphoribosylamino)uracil reductase: ribD (AB3K78_13335).
* 5-Amino-6-(5'-phosphoribosylamino)uracil => 5-Amino-6-(5'-phospho-D-ribitylamino)uracil. 5-Amino-6-(5'-phospho-D-ribitylamino)uracil + NADP+ <=> 5-Amino-6-(5'-phosphoribosylamino)uracil + NADPH + H+ (R03458, EC 1.1.1.193). Catalysed by diaminohydroxyphosphoribosylaminopyrimidine deaminase / 5-amino-6-(5-phosphoribosylamino)uracil reductase: ribD.
* D-Ribulose 5-phosphate => L-3,4-Dihydroxybutan-2-one 4-phosphate. D-Ribulose 5-phosphate <=> L-3,4-Dihydroxybutan-2-one 4-phosphate + Formate (R07281, EC 4.1.99.12). Catalysed by 3,4-dihydroxy 2-butanone 4-phosphate synthase / GTP cyclohydrolase II: ribA.
